Glycolysis in Puniceispirillum marinum (SeqCode)

Class: Carbohydrate degradation. Proteins placed by automatic annotation (unreviewed entries).

Sub-pathway: D-glyceraldehyde 3-phosphate and glycerone phosphate from D-glucose
Step 2 of 4: glucose-6-phosphate isomerase (EC 5.3.1.9). Genes: pgi (SAR116_2454, D5BQH9)
  alpha-D-glucose 6-phosphate = beta-D-fructose 6-phosphate [RHEA:11816]
Step 4 of 4: fructose-bisphosphate aldolase (EC 4.1.2.13). Genes: SAR116_1412 (D5BTQ8)
  beta-D-fructose 1,6-bisphosphate = D-glyceraldehyde 3-phosphate + dihydroxyacetone phosphate [RHEA:14729]

Sub-pathway: D-glyceraldehyde 3-phosphate from glycerone phosphate
Step 1 of 1: triose-phosphate isomerase (EC 5.3.1.1). Genes: tpiA (SAR116_0198, D5BPF9)
  D-glyceraldehyde 3-phosphate = dihydroxyacetone phosphate [RHEA:18585]

Sub-pathway: pyruvate from D-glyceraldehyde 3-phosphate
Step 2 of 5: phosphoglycerate kinase (EC 2.7.2.3). Genes: pgk (SAR116_0729, D5BRS5)
  (2R)-3-phosphoglycerate + ATP = (2R)-3-phospho-glyceroyl phosphate + ADP [RHEA:14801]
Step 3 of 5: phosphoglycerate mutase (2,3-diphosphoglycerate-dependent) (EC 5.4.2.11); phosphoglycerate mutase (2,3-diphosphoglycerate-independent) (EC 5.4.2.12). Genes: gpmI (SAR116_1848, D5BMP8)
  (2R)-2-phosphoglycerate = (2R)-3-phosphoglycerate [RHEA:15901]
Step 4 of 5: phosphopyruvate hydratase (EC 4.2.1.11). Genes: eno (SAR116_0203, D5BPG4)
  (2R)-2-phosphoglycerate = phosphoenolpyruvate + H2O [RHEA:10164]
Step 5 of 5: pyruvate kinase (EC 2.7.1.40). Genes: SAR116_1437 (D5BTT3)
  pyruvate + ATP = phosphoenolpyruvate + ADP + H(+) [RHEA:18157]
